Cysteine Metabolism in Actinophytocola xinjiangensis CGMCC 4 4663
Subsystem of EMBL GEMs Actinophytocola xinjiangensis CGMCC 4 4663, a genome-scale metabolic model of Actinophytocola xinjiangensis CGMCC 4 4663. It holds 11 reactions and 20 genes.
The model file names no subsystems; reactions are grouped by the subsystem or pathway that their identifiers have in BiGG, VMH, KEGG or MetaCyc, so a group may be only a fragment of its pathway.

- Cys-Gly + H2O → L-Cysteine + Glycine in the cytosol. Alanyl aminopeptidase (cys-gly) (EC 3.4.13.18), encoded by WP_075134853.1 or WP_075134998.1.
- O-Acetyl-L-serine + Reduced thioredoxin + Thiosulfate ⇌ Acetate + L-Cysteine + H+ + Sulfite + Oxidized thioredoxin in the cytosol. Cysteine synthase  Thiosulfate (EC 2.5.1.47, 2.5.1.49, 4.2.99.8), encoded by WP_084734866.1.
- L-Cysteine + H2O → Hydrogen sulfide + Ammonium + Pyruvate in the cytosol. Cysteine Desulfhydrase (EC 4.4.1.8), encoded by WP_075131710.1 or WP_075137280.1.
- O-Acetyl-L-serine + Hydrogen sulfide → Acetate + L-Cysteine + H+ in the cytosol. Cysteine synthase (EC 2.5.1.65), encoded by WP_075132563.1 or WP_075132741.1 or WP_075134701.1 or WP_075136057.1 or WP_075137774.1 or WP_084734866.1 or WP_084735077.1.
- O-Acetyl-L-serine + Hydrogen sulfide → Acetate + L-Cysteine in the cytosol. Cysteine synthase (EC 2.5.1.47, 2.5.1.65), encoded by WP_084734866.1.
- ATP + GTP + H2O + Sulfate → Adenosine 5'-phosphosulfate + GDP + Phosphate + Diphosphate in the cytosol. Sulfate adenyltransferase (EC 2.7.7.4), encoded by WP_075133146.1 or (WP_075131992.1 and WP_075134923.1).
- Adenosine 5'-phosphosulfate + ATP → ADP + H+ + 3'-Phosphoadenylyl sulfate in the cytosol. Adenylyl-sulfate kinase (EC 2.7.1.25), encoded by WP_075131992.1 and WP_075134923.1.
- 3'-Phosphoadenylyl sulfate + Reduced thioredoxin → 2 H+ + Adenosine 3',5'-bisphosphate + Sulfite + Oxidized thioredoxin in the cytosol. Phosphoadenylyl-sulfate reductase (thioredoxin) (EC 1.8.4.8), encoded by WP_075134922.1 or WP_075135773.1 or WP_075136784.1.
- H2O + Adenosine 3',5'-bisphosphate → AMP + Phosphate in the cytosol. 3',5'-bisphosphate nucleotidase (EC 3.1.3.7), encoded by WP_075138636.1.
- Acetyl-CoA + L-Serine ⇌ O-Acetyl-L-serine + CoA in the cytosol. Serine O-acetyltransferase (EC 2.3.1.30), encoded by WP_075130727.1.
- O-Acetyl-L-serine + Thiosulfate → Acetate + S-Sulfo-L-cysteine in the cytosol. O-acetyl-L-serine sulfhydrylase (EC 2.5.1.47), encoded by WP_075133944.1 or WP_075134701.1 or WP_075137774.1 or WP_084734866.1.

Genes: WP_075131992.1, WP_075134923.1, WP_084734866.1, WP_075134853.1, WP_075134998.1, WP_075138636.1, WP_075131710.1, WP_075137280.1, WP_075132563.1, WP_075132741.1, WP_075134701.1, WP_075136057.1, WP_075137774.1, WP_084735077.1, WP_075134922.1, WP_075135773.1, WP_075136784.1, WP_075133146.1, WP_075130727.1, WP_075133944.1